Inositol phosphate metabolism - Siccibacter colletis
KEGG pathway scol00562
Organism: Siccibacter colletis (Prokaryotes > Bacteria > Enterobacteria > Siccibacter)
Derived from the reference map by orthology, which does not show that the pathway is active here.
Class: Metabolism > Carbohydrate metabolism

[Reactions]
1D-myo-Inositol 3-phosphate => myo-Inositol. 1D-myo-Inositol 3-phosphate + H2O <=> myo-Inositol + Orthophosphate (R01187, EC 3.1.3.25). Catalysed by myo-inositol-1(or 4)-monophosphatase: suhB (KFZ77_14400).
Inositol 1-phosphate => myo-Inositol. Inositol 1-phosphate + H2O <=> myo-Inositol + Orthophosphate (R01185, EC 3.1.3.25). Catalysed by myo-inositol-1(or 4)-monophosphatase: suhB.
Glycerone phosphate => D-Glyceraldehyde 3-phosphate. D-Glyceraldehyde 3-phosphate <=> Glycerone phosphate (R01015, EC 5.3.1.1). Catalysed by triosephosphate isomerase (TIM): tpiA (KFZ77_18290).
myo-Inositol 4-phosphate => myo-Inositol. myo-Inositol 4-phosphate + H2O <=> myo-Inositol + Orthophosphate (R01186, EC 3.1.3.25). Catalysed by myo-inositol-1(or 4)-monophosphatase: suhB.
